1,4-dihydroxy-2-naphthoate biosynthesis in Gracilibacillus dipsosauri

Class: Quinol/quinone metabolism. Proteins placed by automatic annotation (unreviewed entries).

Sub-pathway: 1,4-dihydroxy-2-naphthoate from chorismate
Step 1 of 7: isochorismate synthase (EC 5.4.4.2). Genes: menF (DLJ74_11850, A0A317L2U7)
  chorismate = isochorismate [RHEA:18985]
Step 2 of 7: 2-succinyl-5-enolpyruvyl-6-hydroxy-3-cyclohexene-1-carboxylic-acid synthase (EC 2.2.1.9). Genes: menD (DLJ74_11845, A0A317KZX8)
  isochorismate + 2-oxoglutarate + H(+) = 5-enolpyruvoyl-6-hydroxy-2-succinyl-cyclohex-3-ene-1-carboxylate + CO2 [RHEA:25593]
Step 3 of 7: 2-succinyl-6-hydroxy-2,4-cyclohexadiene-1-carboxylate synthase (EC 4.2.99.20). Genes: menH (DLJ74_11840, A0A317KX91)
  5-enolpyruvoyl-6-hydroxy-2-succinyl-cyclohex-3-ene-1-carboxylate = (1R,6R)-6-hydroxy-2-succinyl-cyclohexa-2,4-diene-1-carboxylate + pyruvate [RHEA:25597]
Step 5 of 7: o-succinylbenzoate--CoA ligase (EC 6.2.1.26). Genes: menE (DLJ74_11830, A0A317KXA9)
  2-succinylbenzoate + ATP + CoA = 2-succinylbenzoyl-CoA + AMP + diphosphate [RHEA:17009]
Step 6 of 7: 1,4-dihydroxy-2-naphthoyl-CoA synthase (EC 4.1.3.36). Genes: menB (DLJ74_11835, A0A317KXR0)
  2-succinylbenzoyl-CoA + H(+) = 1,4-dihydroxy-2-naphthoyl-CoA + H2O [RHEA:26562]

Not placed at a step:
Other members. Genes: menC (DLJ74_17540, A0A317KUL9)
